3-deoxy-D-manno-octulosonate biosynthesis in Brevundimonas vancanneytii

Class: Carbohydrate biosynthesis. Proteins placed by automatic annotation (unreviewed entries).

Sub-pathway: 3-deoxy-D-manno-octulosonate from D-ribulose 5-phosphate
Step 2 of 3: 3-deoxy-8-phosphooctulonate synthase (EC 2.5.1.55). Genes: kdsA (NCTC9239_01316, A0A4P1K0U6)
  D-arabinose 5-phosphate + phosphoenolpyruvate + H2O = 3-deoxy-alpha-D-manno-2-octulosonate-8-phosphate + phosphate [RHEA:14053]
